AGORA2 Terrisporobacter mayombei ERR2221147: Vitamin B2 metabolism
Organism: Terrisporobacter mayombei ERR2221147
9 reactions and 9 genes.

1. 3,4-Dihydroxy-2-butanone-4-phosphate synthase, EC 4.1.99.12
   D-ribulose 5-phosphate(2-) -> 3,4-dihydroxy-2-butanone 4-phosphate + Formate + H+  (cytosol)
   Genes: ERR2221147.contigs.RAST.CDS.154 and ERR2221147.contigs.RAST.CDS.154

2. riboflavin synthase, EC 2.5.1.9
   4-(1-D-Ribitylamino)-5-aminouracil + 3,4-dihydroxy-2-butanone 4-phosphate -> 6,7-Dimethyl-8-(1-D-ribityl)lumazine + 2 H2O + phosphate  (cytosol)
   Genes: ERR2221147.contigs.RAST.CDS.155

3. riboflavin synthase, EC 2.5.1.9
   2 6,7-Dimethyl-8-(1-D-ribityl)lumazine -> 4-(1-D-Ribitylamino)-5-aminouracil + Riboflavin  (cytosol)
   Genes: ERR2221147.contigs.RAST.CDS.153

4. Riboflavin Kinase, EC 2.7.1.26
   ATP + Riboflavin -> ADP + FMN + H+  (cytosol)
   Genes: ERR2221147.contigs.RAST.CDS.3396 and ERR2221147.contigs.RAST.CDS.3396

5. FMN Adenylyltransferase, EC 2.7.7.2
   ATP + FMN + H+ -> FAD + Diphosphate  (cytosol)
   Genes: ERR2221147.contigs.RAST.CDS.3396 and ERR2221147.contigs.RAST.CDS.3396

6. GTP cyclohydrolase II, EC 3.5.4.25
   GTP + 3 H2O -> 2,5-Diamino-6-hydroxy-4-(5-phosphoribosylamino)-pyrimidine + Formate + 2 H+ + Diphosphate  (cytosol)
   Genes: ERR2221147.contigs.RAST.CDS.154

7. diaminohydroxyphosphoribosylaminopyrimidine deaminase, EC 3.5.4.26
   2,5-Diamino-6-hydroxy-4-(5-phosphoribosylamino)-pyrimidine + H2O + H+ -> 5-Amino-6-(5-phosphoribosylamino)uracil + Ammonium  (cytosol)
   Genes: ERR2221147.contigs.RAST.CDS.152 and ERR2221147.contigs.RAST.CDS.152

8. 5-amino-6-(5-phosphoribosylamino)uracil reductase, EC 1.1.1.193
   5-Amino-6-(5-phosphoribosylamino)uracil + H+ + NADPH -> 5-Amino-6-(5-phosphoribitylamino)uracil + NADP+  (cytosol)
   Genes: ERR2221147.contigs.RAST.CDS.152

9. GTP diphosphokinase, EC 2.7.6.5
   ATP + GTP -> AMP + Guanosine 3-diphosphate 5-triphosphate + H+  (cytosol)
   Genes: ERR2221147.contigs.RAST.CDS.1134 or (ERR2221147.contigs.RAST.CDS.1593 or ERR2221147.contigs.RAST.CDS.1376 or ERR2221147.contigs.RAST.CDS.2251)

Genes: ERR2221147.contigs.RAST.CDS.152, ERR2221147.contigs.RAST.CDS.154, ERR2221147.contigs.RAST.CDS.3396, ERR2221147.contigs.RAST.CDS.1134, ERR2221147.contigs.RAST.CDS.1593, ERR2221147.contigs.RAST.CDS.1376, ERR2221147.contigs.RAST.CDS.2251, ERR2221147.contigs.RAST.CDS.155, ERR2221147.contigs.RAST.CDS.153